EMBL GEMs Arthrobacter enclensis NIO 1008: Glycerolipid metabolism
Organism: Arthrobacter enclensis NIO 1008
3 reactions and 5 genes.
The model file names no subsystems; reactions are grouped by the subsystem or pathway that their identifiers have in BiGG, VMH, KEGG or MetaCyc, so a group may be only a fragment of its pathway.

1. Alcohol dehydrogenase  glycerol  NADP (ALCD19y), EC 1.1.1.72
   D-Glyceraldehyde + H+ + NADPH -> Glycerol + NADP+  (cytosol)
   Genes: WP_058267110.1 or WP_058268552.1

2. Dihydroxyacetone kinase (DHAK), EC 2.7.1.29
   ATP + Dihydroxyacetone -> ADP + Dihydroxyacetone phosphate + H+  (cytosol)
   Genes: WP_058267397.1

3. D-Glyceraldehyde dehydrogenase (GLYALDDr), EC 1.2.1.3
   D-Glyceraldehyde + H2O + NAD+ -> (R)-Glycerate + 2 H+ + NADH  (cytosol)
   Genes: WP_058266420.1 or WP_058269788.1